Pathway: C5-Branched dibasic acid metabolism - Kineococcus radiotolerans
KEGG pathway kra00660
Organism: Kineococcus radiotolerans (Prokaryotes > Bacteria > Actinomycetota > Kineococcus)
Derived from the reference map by orthology, which does not show that the pathway is active here.
Class: Metabolism > Carbohydrate metabolism

## Isoleucine biosynthesis, pyruvate => 2-oxobutanoate (module M00535, partly present)
1. Pyruvate => (R)-2-Methylmalate. Reaction R07399. No gene is listed for this step.
2. (R)-2-Methylmalate <=> 2-Methylmaleate. (R)-2-Methylmalate <=> 2-Methylmaleate + H2O (R03896, EC 4.2.1.35). Catalysed by 3-isopropylmalate/(R)-2-methylmalate dehydratase large subunit: Krad_1358; 3-isopropylmalate/(R)-2-methylmalate dehydratase small subunit: Krad_1359.
3. 2-Methylmaleate <=> D-erythro-3-Methylmalate. 2-Methylmaleate + H2O <=> D-erythro-3-Methylmalate (R03898, EC 4.2.1.35). Catalysed by 3-isopropylmalate/(R)-2-methylmalate dehydratase large subunit: Krad_1358; 3-isopropylmalate/(R)-2-methylmalate dehydratase small subunit: Krad_1359.
4. D-erythro-3-Methylmalate <=> 2-Oxobutanoate. 2-Oxobutanoate + CO2 + NADH + H+ <=> D-erythro-3-Methylmalate + NAD+ (R00994, EC 1.1.1.85). Catalysed by 3-isopropylmalate dehydrogenase: Krad_1352, Krad_2488.

## Further reactions
* Pyruvate => (S)-2-Acetolactate. (S)-2-Acetolactate + CO2 <=> 2 Pyruvate (R00226, EC 2.2.1.6). Catalysed by acetolactate synthase I/II/III large subunit: Krad_1335; acetolactate synthase I/III small subunit: Krad_1336.
* Itaconate <=> Itaconyl-CoA. ATP + Itaconate + CoA <=> ADP + Orthophosphate + Itaconyl-CoA (R02404, EC 6.2.1.5). Catalysed by succinyl-CoA synthetase alpha subunit: Krad_3998; succinyl-CoA synthetase beta subunit: Krad_3999.
